Path2Models BMID000000141739: Other types of O-glycan biosynthesis
Organism: Coprinopsis cinerea (strain Okayama-7 / 130 / ATCC MYA-4618 / FGSC 9003)
3 reactions and 7 genes.
The model assigns no subsystems; reactions are grouped by the KEGG pathway of their KEGG reaction, so a group may be only a fragment of its pathway. Arrows are two-way because the pipeline did not curate directions.

1. MNXR48822_i, EC 2.4.1.109
   Dolichyl phosphate D-mannose + Protein serine <-> MNXM7893 + Dolichyl phosphate  (intracellular)
   Genes: CC1G_00834 or CC1G_06647 or CC1G_08308

2. MNXR61090_i, EC 2.4.1.-
   GDP(2-) + MNXM9253 <-> MNXM7893 + GDP-alpha-D-mannose  (intracellular)
   Genes: CC1G_04235 or CC1G_07940 or CC1G_07959 or CC1G_12163

3. MNXR61091_i, EC 2.4.1.-
   GDP-alpha-D-mannose + MNXM9253 <-> GDP(2-) + MNXM9337  (intracellular)
   Genes: CC1G_04235 or CC1G_07940 or CC1G_07959 or CC1G_12163